Nitrogen metabolism in Bacillus paralicheniformis ATCC 9945a
Subsystem of AGORA2 Bacillus paralicheniformis ATCC 9945a, a genome-scale metabolic model of Bacillus paralicheniformis ATCC 9945a, version 2.01. It holds 3 reactions and 3 genes.

reaction | equation | compartment | EC | gene rule | PMID
Nitrous-oxide:(acceptor) oxidoreductase (NO-forming) | Menaquinol 8 [cytosol] + 2 Nitric oxide [extracellular space] <=> H2O [extracellular space] + Menaquinone 8 [cytosol] + Nitrous oxide [extracellular space] | several | 1.7.2.5 | BALI_RS10435 | -
nitric oxide dioxygenase | NADH + 2 Nitric oxide + 2 O2 => H+ + NAD+ + 2 Nitrate | cytosol | 1.14.12.17 | BALI_RS05475 or BALI_RS14060 | -
nitric oxide dioxygenase | NADPH + 2 Nitric oxide + 2 O2 => H+ + NADP+ + 2 Nitrate | cytosol | 1.14.12.17 | BALI_RS14060 or BALI_RS05475 | -

Genes: BALI_RS10435, BALI_RS05475, BALI_RS14060